Organism: Zea mays
Source: MapMan bin assignment (MapMan store resource 537)

Genes assigned to this bin (1):
- LOC100285111 (uncharacterized LOC100285111)

MapMan bin: Cell wall organisation > hemicellulose > xyloglucan > modification and degradation > 1,2-beta-galactosidase
Identifier: 21.2.1.2.4
Parent bin: Cell wall organisation > hemicellulose > xyloglucan > modification and degradation
